# RNA biosynthesis > RNA polymerase III-dependent transcription > TFIIIf transcription factor heterodimer > small subunit

Organism: Helianthus annuus
Source: MapMan bin assignment (PLAZA 5.0)

Genes assigned to this bin (2):
- HanXRQChr07g0188711
- HanXRQChr09g0262111

Identifier: 15.4.6.1
Parent bin: RNA biosynthesis > RNA polymerase III-dependent transcription > TFIIIf transcription factor heterodimer
